Organism: Neorhizobium lilium. Proteins placed by automatic annotation (unreviewed entries).

Sub-pathway: 3,4-dihydroxybenzoate from 3-dehydroquinate
Step 2 of 2: 3-dehydroshikimate dehydratase (EC 4.2.1.118). Genes: EPK99_02375 (A0A3S3RY01)
  3-dehydroshikimate = 3,4-dihydroxybenzoate + H2O [RHEA:24848]

Pathway: 3,4-dihydroxybenzoate biosynthesis (aromatic compound metabolism) in Neorhizobium lilium.
